Pathway: Virion - Hepatitis viruses - Sitophilus oryzae (rice weevil)
KEGG pathway soy03272
Organism: Sitophilus oryzae (rice weevil) (Eukaryotes > Animals > Insects > Coleoptera)
The steps and any description are KEGG's general ones. This genome's genes are matched to them by orthology.
Class: Genetic Information Processing > Information processing in viruses

Genes:
Egfr (115880442): epidermal growth factor receptor isoform X1 [K04361; EC 2.7.10.1]
115878796: uncharacterized protein LOC115878796 [K12473]
115888672: scavenger receptor class B member 1-like [K13885]
115884464: CD151 antigen-like [K06508]
115876846: lysosome-associated membrane glycoprotein 2-like [K06528]
ome (115878671): venom dipeptidyl peptidase 4 isoform X1 [K01278; EC 3.4.14.5]
115886379: venom dipeptidyl peptidase 4 [K01278; EC 3.4.14.5]
ALiX (115879236): programmed cell death 6-interacting protein [K12200]
115881516: IST1 homolog isoform X1 [K19476]
Chmp1 (115885859): charged multivesicular body protein 1b [K12197]
shrb (115884958): charged multivesicular body protein 4c [K12194]
115880053: charged multivesicular body protein 7 [K15053]
Vps4 (115885871): vacuolar protein sorting-associated protein 4B [K12196]
115888440: suppressor protein of bem1/bed5 double mutants-like [K12196]
115880617: CD63 antigen-like [K06497]
115880645: CD63 antigen-like [K06497]
115884793: CD63 antigen-like isoform X1 [K06497]
TSG101 (115882205): tumor susceptibility gene 101 protein [K12183]
